PpGpp biosynthesis in Microbulbifer donghaiensis

Class: Purine metabolism. Proteins placed by automatic annotation (unreviewed entries).

Sub-pathway: ppGpp from GDP
Step 1 of 1: guanosine-3',5'-bis(diphosphate) 3'-diphosphatase (EC 3.1.7.2). Genes: SAMN04487965_1851 (A0A1M5AGW9)
  guanosine 3',5'-bis(diphosphate) + H2O = GDP + diphosphate + H(+) [RHEA:14253]
